Cyanoamino acid metabolism - Pseudoalteromonas tunicata
KEGG pathway ptu00460
Organism: Pseudoalteromonas tunicata (Prokaryotes > Bacteria > other Gammaproteobacteria > Pseudoalteromonas)
Derived from the reference map by orthology, which does not show that the pathway is active here.
Class: Metabolism > Metabolism of other amino acids

Reactions:
L-Aspartate => L-Asparagine. ATP + L-Aspartate + Ammonia <=> AMP + Diphosphate + L-Asparagine (R00483, EC 6.3.1.1). Catalysed by aspartate--ammonia ligase: asnA (PTUN_a3859).
L-Asparagine => L-Aspartate. L-Asparagine + H2O <=> L-Aspartate + Ammonia (R00485, EC 3.5.1.1). Catalysed by L-asparaginase: ansA (PTUN_a2148); L-asparaginase / beta-aspartyl-peptidase: iaaA (PTUN_a1630).
3-Cyano-L-alanine => gamma-Glutamyl-beta-cyanoalanine. 3-Cyano-L-alanine + L-Glutamate <=> gamma-Glutamyl-beta-cyanoalanine + H2O (R03970, EC 2.3.2.2). Catalysed by gamma-glutamyltranspeptidase / glutathione hydrolase: ggt (PTUN_a2076).
3-Aminopropiononitrile => gamma-Glutamyl-beta-aminopropiononitrile. 3-Aminopropiononitrile + L-Glutamate <=> gamma-Glutamyl-beta-aminopropiononitrile + H2O (R03971, EC 2.3.2.2). Catalysed by gamma-glutamyltranspeptidase / glutathione hydrolase: ggt.
Dhurrin => (S)-4-Hydroxymandelonitrile. Dhurrin + H2O <=> (S)-4-Hydroxymandelonitrile + beta-D-Glucose (R10035, EC 3.2.1.21). Catalysed by beta-glucosidase: bglX (PTUN_b0447); beta-glucosidase: bglB (PTUN_b0444).
Glycine <=> L-Serine. 5,10-Methylenetetrahydrofolate + Glycine + H2O <=> Tetrahydrofolate + L-Serine (R00945, EC 2.1.2.1). Catalysed by glycine hydroxymethyltransferase: glyA (PTUN_a1022).
Prunasin => Mandelonitrile. Prunasin + H2O <=> Mandelonitrile + D-Glucose (R02558, EC 3.2.1.21). Catalysed by beta-glucosidase: bglX; beta-glucosidase: bglB.
Amygdalin => Prunasin. Prunasin + D-Glucose <=> Amygdalin + H2O (R02985, EC 3.2.1.21). Catalysed by beta-glucosidase: bglX; beta-glucosidase: bglB.
Lotaustralin => (2R)-2-Hydroxy-2-methylbutanenitrile. Lotaustralin + H2O <=> (2R)-2-Hydroxy-2-methylbutanenitrile + beta-D-Glucose (R10039, EC 3.2.1.21). Catalysed by beta-glucosidase: bglX; beta-glucosidase: bglB.
Linamarin => Acetone cyanohydrin. Linamarin + H2O <=> Acetone cyanohydrin + beta-D-Glucose (R10040, EC 3.2.1.21). Catalysed by beta-glucosidase: bglX; beta-glucosidase: bglB.
